# Protein translocation > chloroplast > inner envelope TIC translocation system > TOC-TIC interconnecting protein (Tic236)

Organism: Miscanthus sinensis
Source: MapMan bin assignment (PLAZA 5.0)

Genes assigned to this bin (2):
- Misin05G063400
- Misin06G036900

Identifier: 23.1.3.7
Parent bin: Protein translocation > chloroplast > inner envelope TIC translocation system
